Streptomycin biosynthesis - Ketobacter alkanivorans
KEGG pathway kak00521
Organism: Ketobacter alkanivorans (Prokaryotes > Bacteria > other Gammaproteobacteria > Ketobacter)
Projected from a reference pathway through KEGG orthologs, so not all of it need apply to this organism.
Class: Metabolism > Biosynthesis of other secondary metabolites

Streptomycin is an aminocyclitol-aminoglycoside antibiotic produced by Streptomyces griseus. Streptomycin consists of aminocyclitol (streptidine), 6-deoxyhexose (streptose), and N-methyl-L-glucosamine moieties, which are formed by independent biosynthetic pathways. All of the moieties are derived from D-glucose. The streptidine moiety is synthesized via myo-inositol, which is then oxidized at C-1 and transaminated to give scyllo-inosamine. After phosphorylation, the compound is transamidinated by arginine. The same procedure is repeated at the C-3 position. The streptose moiety is made from D-glucose via a dTDP-glucose pathway. The exact biosynthetic route for the N-methyl-L-glucosamine moiety is unknown, though the biosynthetic gene cluster have been proposed.

Reactions:
- D-Glucose 1-phosphate <=> D-Glucose 6-phosphate (R08639, EC 5.4.2.2). Catalysed by phosphomannomutase / phosphoglucomutase: Kalk_10245.
- 1D-myo-Inositol 3-phosphate => myo-Inositol. 1D-myo-Inositol 3-phosphate + H2O <=> myo-Inositol + Orthophosphate (R01187, EC 3.1.3.25). Catalysed by myo-inositol-1(or 4)-monophosphatase: Kalk_05495.
- D-Glucose => D-Glucose 6-phosphate. ATP + D-Glucose <=> ADP + D-Glucose 6-phosphate (R00299, EC 2.7.1.2). Catalysed by glucokinase: Kalk_19745.
